# Valine, leucine and isoleucine degradation - Corynebacterium kefirresidentii
KEGG pathway ckf00280
Organism: Corynebacterium kefirresidentii (Prokaryotes > Bacteria > Actinomycetota > Corynebacterium)
Projected from a reference pathway through KEGG orthologs, so not all of it need apply to this organism.
Class: Metabolism > Amino acid metabolism

Reactions:
* L-Leucine <=> 4-Methyl-2-oxopentanoate. L-Leucine + 2-Oxoglutarate <=> 4-Methyl-2-oxopentanoate + L-Glutamate (R01090, EC 2.6.1.42). Catalysed by branched-chain amino acid aminotransferase: I6I12_04535.
* Enzyme N6-(dihydrolipoyl)lysine => Enzyme N6-(lipoyl)lysine. Enzyme N6-(dihydrolipoyl)lysine + NAD+ <=> Enzyme N6-(lipoyl)lysine + NADH + H+ (R07618, EC 1.8.1.4). Catalysed by dihydrolipoyl dehydrogenase: lpdA (I6I12_11515).
* Propanoyl-CoA => (S)-Methylmalonyl-CoA. ATP + Propanoyl-CoA + HCO3- <=> ADP + Orthophosphate + (S)-Methylmalonyl-CoA (R01859, EC 6.4.1.3). Catalysed by acetyl-CoA/propionyl-CoA/long-chain acyl-CoA carboxylase, biotin carboxylase, biotin carboxyl carrier protein: I6I12_09975, I6I12_10170; propionyl-CoA/long-chain acyl-CoA carboxylase carboxyl transferase subunit: I6I12_10130; acyl-CoA carboxylase epsilon subunit: I6I12_10135.
* Acetyl-CoA <=> Acetoacetyl-CoA. 2 Acetyl-CoA <=> CoA + Acetoacetyl-CoA (R00238, EC 2.3.1.9). Catalysed by acetyl-CoA C-acetyltransferase: I6I12_04100.
* (S)-3-Hydroxyisobutyrate <=> (S)-Methylmalonate semialdehyde. (S)-3-Hydroxyisobutyrate + NAD+ <=> (S)-Methylmalonate semialdehyde + NADH + H+ (R05066, EC 1.1.1.31). Catalysed by 3-hydroxyisobutyrate dehydrogenase: I6I12_11310.
* Acetoacetate <=> Acetoacetyl-CoA. Succinyl-CoA + Acetoacetate <=> Succinate + Acetoacetyl-CoA (R00410, EC 2.8.3.5). Catalysed by 3-oxoacid CoA-transferase subunit A: I6I12_04110; 3-oxoacid CoA-transferase subunit B: I6I12_04115.
* L-Valine <=> 3-Methyl-2-oxobutanoic acid. L-Valine + 2-Oxoglutarate <=> 3-Methyl-2-oxobutanoic acid + L-Glutamate (R01214, EC 2.6.1.42). Catalysed by branched-chain amino acid aminotransferase: I6I12_04535.
* L-Isoleucine <=> (S)-3-Methyl-2-oxopentanoic acid. L-Isoleucine + 2-Oxoglutarate <=> (S)-3-Methyl-2-oxopentanoic acid + L-Glutamate (R02199, EC 2.6.1.42). Catalysed by branched-chain amino acid aminotransferase: I6I12_04535.
* L-3-Aminoisobutanoate <=> (S)-Methylmalonate semialdehyde. L-3-Aminoisobutanoate + 2-Oxoglutarate <=> (S)-Methylmalonate semialdehyde + L-Glutamate (R04188, EC 2.6.1.22). Catalysed by 4-aminobutyrate aminotransferase / (S)-3-amino-2-methylpropionate transaminase / 5-aminovalerate transaminase: gabT (I6I12_00485).
